Nitrate reduction (denitrification) in Marinobacter guineae

Class: Nitrogen metabolism. Proteins placed by automatic annotation (unreviewed entries).

Sub-pathway: dinitrogen from nitrate
Step 4 of 4: nitrous-oxide reductase (EC 1.7.2.4). Genes: nosZ (CLH62_06800, A0A2G1VKH5)
  N2 + 2 Fe(III)-[cytochrome c] + H2O = nitrous oxide + 2 Fe(II)-[cytochrome c] + 2 H(+) [RHEA:43108]
